Organism: Mus musculus (translated from human by orthology)
Evidence: text mining, prediction, high-throughput screens or automatic expansion of pathway diagrams; not curated as such by hand

Text-mined or predicted regulation:
- Transcription factors without a cited paper, each regulates transcription of [this gene product]: Bmal1, Etv1, Relb, Sp2 [ReMap, DoRothEA confidence D]; Cebpa, Ctcf, Egr1, Esr1, Fos, Foxa1, Gata2, Hnf4a, Sox2, Stat1, Tfap2c, Tp53 [PAZAR, DoRothEA confidence D]

Target: Ttc23
Identifier: Q8CHY7
Protein name: Tetratricopeptide repeat protein 23